Teichoic acid biosynthesis - Streptococcus mitis
KEGG pathway smb00552
Organism: Streptococcus mitis (Prokaryotes > Bacteria > Bacilli > Streptococcus)
The steps and any description are KEGG's general ones. This genome's genes are matched to them by orthology.
Class: Metabolism > Glycan biosynthesis and metabolism

Teichoic acids (TAs) are a class of cell surface glycopolymers found in the cell wall of Gram-positive bacteria. They are anionic polymers consisting of glycerol phosphate (GroP) or ribitol phosphate (RboP) repeat units linked by phosphodiester bonds. There are two types of teichoic acids: wall teichoic acid (WTA), which is attached to peptidoglycan by a disaccharide linkage unit, and lipoteichoic acid (LTA), which is attached to the plasma membrane by the Glc-DAG anchor. The repat units of both WTA and LTA may further be modified by glycosyl residues and/or D-alanine esters, generating structural variations.

Reactions:
- Choline => Choline phosphate. ATP + Choline <=> ADP + Choline phosphate (R01021, EC 2.7.1.32). Catalysed by choline kinase: licA (smi_1226).
- Choline phosphate => CDP-choline. CTP + Choline phosphate <=> Diphosphate + CDP-choline (R01890, EC 2.7.7.15). Catalysed by choline-phosphate cytidylyltransferase: licC (smi_1224).
- CDP-choline + (FucNAc4N)1 (GalNAc)2 (Glc)1 (Rib-ol)1 (P)1 (PP-Und)1 => (Cho)1 (FucNAc4N)1 (GalNAc)2 (Glc)1 (Rib-ol)1 (P)2 (PP-Und)1. CDP-choline + G13199 <=> CMP + G13200 (R12821, EC 2.7.8.-). Catalysed by lipopolysaccharide cholinephosphotransferase: licD1 (smi_1230).
- (Cho)1 (FucNAc4N)1 (GalNAc)2 (Glc)1 (Rib-ol)1 (P)2 (PP-Und)1 + CDP-choline => (Cho)2 (FucNAc4N)1 (GalNAc)2 (Glc)1 (Rib-ol)1 (P)3 (PP-Und)1. CDP-choline + G13200 <=> CMP + G13201 (R12822, EC 2.7.8.-). Catalysed by teichoic acid cholinephosphotransferase: licD2 (smi_1231).
- alpha-Glc-DAG + (Cho)4 (FucNAc4N)2 (GalNAc)4 (Glc)2 (Rib-ol)2 (*)1 (P)6 (PP-Und)1 => (Cho)4 (DAG)1 (FucNAc4N)2 (GalNAc)4 (Glc)3 (Rib-ol)2 (*)1 (P)6. G13202 + alpha-Glc-DAG <=> G13203 + di-trans,poly-cis-Undecaprenyl diphosphate (R12905). Catalysed by lipoteichoic acid ligase: smi_0513.
- di-trans,poly-cis-Undecaprenyl diphosphate => di-trans,poly-cis-Undecaprenyl phosphate. di-trans,poly-cis-Undecaprenyl diphosphate + H2O <=> di-trans,poly-cis-Undecaprenyl phosphate + Orthophosphate (R05627, EC 3.6.1.27). Catalysed by undecaprenyl-diphosphatase: uppP (smi_1817); undecaprenyl-diphosphatase: smi_1806.
- D-Alanine + (DAG)1 (Glc)2 (GlcNAc)1 (Gro)2 (*)1 (P)2 => (Ala)1 (DAG)1 (Glc)2 (GlcNAc)1 (Gro)2 (*)1 (P)2. ATP + D-Alanine + G13185 <=> AMP + Diphosphate + G13186 (R12812, EC 6.1.1.13). Catalysed by D-alanine--poly(phosphoribitol) ligase subunit 1: dltA (smi_2031); membrane protein involved in D-alanine export: dltB (smi_2030); D-alanine transfer protein: dltD (smi_2028); D-alanine--poly(phosphoribitol) ligase subunit 2: dltC (smi_2029).
- D-Alanine + (DAG)1 (Gal)2 (Glc)1 (Gro)2 (*)1 (P)2 => (Ala)1 (DAG)1 (Gal)2 (Glc)1 (Gro)2 (*)1 (P)2. ATP + D-Alanine + G13192 <=> AMP + Diphosphate + G13193 (R12904, EC 6.1.1.13). Catalysed by D-alanine--poly(phosphoribitol) ligase subunit 1: dltA; membrane protein involved in D-alanine export: dltB; D-alanine transfer protein: dltD; D-alanine--poly(phosphoribitol) ligase subunit 2: dltC.
- di-trans,poly-cis-Undecaprenyl phosphate + UDP-AATGal => (FucNAc4N)1 (PP-Und)1. UDP-AATGal + di-trans,poly-cis-Undecaprenyl phosphate <=> G13195 + UMP (R12816, EC 2.7.8.-). Catalysed by AATGal transferase: smi_0538.
- CDP-ribitol + (FucNAc4N)1 (Glc)1 (PP-Und)1 => (FucNAc4N)1 (Glc)1 (Rib-ol)1 (P)1 (PP-Und)1. CDP-ribitol + G13196 <=> CMP + G13197 (R12818). Catalysed by teichoic acid ribitol-phosphate transferase: licD3 (smi_0767).
- UDP-N-acetyl-D-galactosamine + (FucNAc4N)1 (Glc)1 (Rib-ol)1 (P)1 (PP-Und)1 => (FucNAc4N)1 (GalNAc)1 (Glc)1 (Rib-ol)1 (P)1 (PP-Und)1. UDP-N-acetyl-D-galactosamine + G13197 <=> UDP + G13198 (R12819, EC 2.4.1.-). Catalysed by teichoic acid N-acetylgalactosaminyltransferase: smi_0769.
- UDP-N-acetyl-D-galactosamine + (FucNAc4N)1 (GalNAc)1 (Glc)1 (Rib-ol)1 (P)1 (PP-Und)1 => (FucNAc4N)1 (GalNAc)2 (Glc)1 (Rib-ol)1 (P)1 (PP-Und)1. UDP-N-acetyl-D-galactosamine + G13198 <=> UDP + G13199 (R12820, EC 2.4.1.-). Catalysed by teichoic acid N-acetylgalactosaminyltransferase: smi_0768.
- PolyGroP-WTA + UDP-D-glucose => alpha-Glycosylated WTA. n UDP-D-glucose + PolyGroP-WTA <=> n UDP + alpha-Glycosylated WTA (R12862, EC 2.4.1.52). Catalysed by poly(glycerol-phosphate) alpha-glucosyltransferase: smi_1648.
- D-Alanine + alpha-Glycosylated WTA => (Ala)1 (Glc)1 (GlcNAc)1 (Gro)2 (ManNAc)1 (*)1 (P)2 (PP-Und)1. ATP + D-Alanine + alpha-Glycosylated WTA <=> AMP + Diphosphate + G13180 (R12863, EC 6.1.1.13). Catalysed by D-alanine--poly(phosphoribitol) ligase subunit 1: dltA; membrane protein involved in D-alanine export: dltB; D-alanine transfer protein: dltD; D-alanine--poly(phosphoribitol) ligase subunit 2: dltC.
- D-Alanine + beta-Glycosylated WTA => (Ala)1 (Glc)1 (GlcNAc)1 (Gro)1 (ManNAc)1 (Rib-ol)2 (*)1 (P)3 (PP-Und)1. ATP + D-Alanine + beta-Glycosylated WTA <=> AMP + Diphosphate + G13171 (R12867, EC 6.1.1.13). Catalysed by D-alanine--poly(phosphoribitol) ligase subunit 1: dltA; membrane protein involved in D-alanine export: dltB; D-alanine transfer protein: dltD; D-alanine--poly(phosphoribitol) ligase subunit 2: dltC.
- D-Alanine + alpha-O-GlcNAcylated WTA => (Ala)1 (GlcNAc)2 (Gro)2 (ManNAc)1 (Rib-ol)1 (*)1 (P)3 (PP-Und)1. ATP + D-Alanine + alpha-O-GlcNAcylated WTA <=> AMP + Diphosphate + G13175 (R12871, EC 6.1.1.13). Catalysed by D-alanine--poly(phosphoribitol) ligase subunit 1: dltA; membrane protein involved in D-alanine export: dltB; D-alanine transfer protein: dltD; D-alanine--poly(phosphoribitol) ligase subunit 2: dltC.
- D-Alanine + beta-O-GlcNAcylated WTA => (Ala)1 (GlcNAc)2 (Gro)2 (ManNAc)1 (Rib-ol)1 (*)1 (P)3 (PP-Und)1. ATP + D-Alanine + beta-O-GlcNAcylated WTA <=> AMP + Diphosphate + G13177 (R12873, EC 6.1.1.13). Catalysed by D-alanine--poly(phosphoribitol) ligase subunit 1: dltA; membrane protein involved in D-alanine export: dltB; D-alanine transfer protein: dltD; D-alanine--poly(phosphoribitol) ligase subunit 2: dltC.
- D-Alanine + (GlcNAc)2 (Gro)2 (ManNAc)1 (Rib-ol)1 (*)1 (P)3 (PP-Und)1 => (Ala)1 (GlcNAc)2 (Gro)2 (ManNAc)1 (Rib-ol)1 (*)1 (P)3 (PP-Und)1. ATP + D-Alanine + G13178 <=> AMP + Diphosphate + G13179 (R12875, EC 6.1.1.13). Catalysed by D-alanine--poly(phosphoribitol) ligase subunit 1: dltA; membrane protein involved in D-alanine export: dltB; D-alanine transfer protein: dltD; D-alanine--poly(phosphoribitol) ligase subunit 2: dltC.
- UDP-N-acetyl-alpha-D-glucosamine => UDP-2-acetamido-4-dehydro-2,6-dideoxyglucose. UDP-N-acetyl-alpha-D-glucosamine <=> UDP-2-acetamido-4-dehydro-2,6-dideoxyglucose + H2O (R10266, EC 4.2.1.135). Catalysed by UDP-N-acetylglucosamine 4,6-dehydratase: smi_1982.
- Phosphatidylglycerol + Glc2-DAG => GroP-Glc2DAG. Phosphatidylglycerol + Glc2-DAG <=> 1,2-Diacyl-sn-glycerol + GroP-Glc2DAG (R12900, EC 2.7.8.20). Catalysed by lipoteichoic acid synthase: smi_0753.
- Phosphatidylglycerol + GroP-Glc2DAG => Polyglycerolphosphate lipoteichoic acid. n Phosphatidylglycerol + GroP-Glc2DAG <=> n 1,2-Diacyl-sn-glycerol + Polyglycerolphosphate lipoteichoic acid (R12901). Catalysed by lipoteichoic acid synthase: smi_0753.
- UDP-D-glucose + 1,2-Diacyl-sn-glycerol => alpha-Glc-DAG. UDP-D-glucose + 1,2-Diacyl-sn-glycerol <=> UDP + alpha-Glc-DAG (R12902, EC 2.4.1.337). Catalysed by 1,2-diacylglycerol 3-alpha-glucosyltransferase: smi_0995.
- UDP-D-galactose + alpha-Glc-DAG => GalGlc-DAG. UDP-D-galactose + alpha-Glc-DAG <=> UDP + GalGlc-DAG (R12903, EC 2.4.1.-). Catalysed by 1,2-diacylglycerol-3-alpha-glucose alpha-1,2-galactosyltransferase: cpoA (smi_0994).
- Phosphatidylglycerol + GroP-Gal-Glc-DAG => Polyglycerolphosphate lipoteichoic acid. n Phosphatidylglycerol + GroP-Gal-Glc-DAG <=> n 1,2-Diacyl-sn-glycerol + Polyglycerolphosphate lipoteichoic acid (R12813). Catalysed by lipoteichoic acid synthase: smi_0753.

Other genes on the map:
- smi_0766: transcriptional regulator [K01005; EC 2.7.8.-]
